Organism: Zea mays Il14H
Source: MaizeGDB_E2P2_Il14H E2P2 pathway table (computationally predicted pathway/genome database)

Steps:
1. carbamate + 2 H+ => CO2 + ammonium (EC 4.2.1.104; spontaneous)
   follows step 3
2. CO2 + H2O <=> hydrogen carbonate + H+ (EC 4.2.1.1)
   enzyme: carbonic anhydrase, encoded by Zm00028ab038570, Zm00028ab038580, Zm00028ab084830, Zm00028ab094320, Zm00028ab102410, Zm00028ab103040, Zm00028ab163320, Zm00028ab163340, Zm00028ab181680, Zm00028ab202750, Zm00028ab323660, Zm00028ab398540
3. cyanate + hydrogen carbonate + H+ => carbamate + CO2 (EC 4.2.1.104)
   no enzyme is linked to this step in the database

Genes (12): Zm00028ab038570, Zm00028ab038580, Zm00028ab084830, Zm00028ab094320, Zm00028ab102410, Zm00028ab103040, Zm00028ab163320, Zm00028ab163340, Zm00028ab181680, Zm00028ab202750, Zm00028ab323660, Zm00028ab398540

Pathway name: cyanate degradation

Identifier: CYANCAT-PWY
Synonyms: cyanate catabolism
Pathway class: Detoxification; Nitrogen Compound Metabolism
Evidence in the reference record: experimental

Summary (from the reference record of this pathway):
General background: The catabolic activities involved in the degradation of cyanate in plants correspond to the outlined pathway in microorganisms [PMID 12232176]. The first enzyme, catalyzing the hydratation of cyanate to form the intermediate carbamate and final products ammonia and carbon dioxide (former EC 4.3.99.1 has been changed to the present EC 4.2.1.104) has not yet been identified in Arabidopsis. The second step catalyzed by carbonic anhydrase (syn. carbonate dehydratase - EC 4.2.1.1) comprises the reversible hydration of CO2 to bicarbonate, a reaction underlying many diverse physiological processes [PMID 8673298]. About the pathway: Carbonic anhydrases (CA's) in plants are divided into three groups, α-CA, β-CA and γ-CA. Carbon anhydrases are zinc metalloenzymes representing one of the most abundant soluble proteins in leaves of higher plants. Although identified in the three domains of life: archaea, bacteria and plants, underlining their vital metabolic importance, none of the carbonic anhydrases have been characterized in plants on a biochemical basis. However, their various functions exceeding the mere detoxification of cyanate has been the late focus in research elucidating the catalytic function [PMID 12147257] and role of CA's in plant metabolism. To date eight α-CAs, six β-CAs [PMID 17407539] and three γ-CAs (plus two γ-CA like proteins) [PMID 15604675] [PMID 16407270] have been identified in Arabidopsis thaliana. The familie of β-CA, restricted to plants and other eucaryotes [PMID 8673298] has been found to be involved in maintaining the supply of CO2 for Rubisco in the chloroplast [PMID 1463847] [PMID 8029363] or as a cytosolic enzyme catalyzing bicarbonate synthesis to feed the PEP carboxylase [PMID 7520589]. Β-carbonic anhydrases are targeted toward chloroplast (βCA1, βCA5), cytosol (β-CA2, β-CA3), plasma membrane (β-CA4) and mitochondria (β-CA6). This targeting and specific induced expression of those genes indicates that β-CA's play particular roles in the various compartments, tissues and organs of plants [PMID 17407539]. The γ-CA's, including the γ-CA like proteins have been demonstrated to be part of the complex of mitochondrial complex I [PMID 15821992] forming one out of three subcomplexes, i.e. the spherical extra matrix domain [PMID 16407270].
